Chromatin organisation > post-translational histone modification > histone lysine methylation > class-III histone methyltransferase (Trithorax)
Oryza sativa ssp. japonica, MapMan bin assignment (PLAZA 5.0)

Identifier: 12.3.3.4
Parent bin: Chromatin organisation > post-translational histone modification > histone lysine methylation

Genes assigned to this bin (7):
- LOC4324588 (histone-lysine N-methyltransferase ATX5)
- LOC4331757 (methyltransferase FGSG_00040)
- LOC4337088 (histone-lysine N-methyltransferase ATXR2)
- LOC4344819 (histone-lysine N-methyltransferase ATXR3)
- LOC4348602 (histone-lysine N-methyltransferase ATXR4)
- OsSET2
- OsSET43
